# Solute transport > carrier-mediated transport > BART superfamily > BASS family > small solute transporter (BASS)

Organism: Oropetium thomaeum
Source: MapMan bin assignment (PLAZA 5.0)

Genes assigned to this bin (1):
- Ot_Chr1_g11345

Identifier: 24.2.5.1.2
Parent bin: Solute transport > carrier-mediated transport > BART superfamily > BASS family
